# Fluorobenzoate degradation - Orrella daihaiensis
KEGG pathway odh00364
Organism: Orrella daihaiensis (Prokaryotes > Bacteria > Betaproteobacteria > Orrella)
Derived from the reference map by orthology, which does not show that the pathway is active here.
Only part of this genome's gene assignments is listed here.
Class: Metabolism > Xenobiotics biodegradation and metabolism

[Reactions]
- Bromoxynil => 3,5-Dibromo-4-hydroxybenzamide. Bromoxynil + H2O <=> 3,5-Dibromo-4-hydroxybenzamide (R07780, EC 4.2.1.84). Catalysed by nitrile hydratase subunit alpha: nthA (DHf2319_07810); nitrile hydratase subunit beta: nthB (DHf2319_07805).
- 5-Fluoromuconolactone => 2-Maleylacetate. 5-Fluoromuconolactone + H2O <=> 2-Maleylacetate + Hydrofluoric acid (R08120, EC 3.1.1.45). Catalysed by carboxymethylenebutenolidase: DHf2319_08170, DHf2319_09430.
- 4-Fluoromuconolactone => 2-Maleylacetate. 4-Fluoromuconolactone + H2O <=> 2-Maleylacetate + Hydrofluoric acid (R08121, EC 3.1.1.45). Catalysed by carboxymethylenebutenolidase: DHf2319_08170, DHf2319_09430.
